A KEGG organism pathway
Organism: Ruminococcaceae bacterium CPB6 (Prokaryotes > Bacteria > Clostridia > unclassified Oscillospiraceae)
Genes are placed on KEGG's reference pathway by orthology. The organism may not use every step.

[Reaction sequence 1]
1) Acetyl-CoA <=> Acetyl phosphate. Acetyl-CoA + Orthophosphate <=> CoA + Acetyl phosphate (R00230, EC 2.3.1.8). Catalysed by phosphate acetyltransferase: B6259_07835.
2) Acetyl phosphate <=> Acetate. ATP + Acetate <=> ADP + Acetyl phosphate (R00315, EC 2.7.2.1). Catalysed by acetate kinase: B6259_03430.

[Further reactions]
- Acetyl-CoA => Malonyl-CoA. ATP + Acetyl-CoA + HCO3- <=> ADP + Orthophosphate + Malonyl-CoA (R00742, EC 6.4.1.2). Catalysed by acetyl-CoA carboxylase, biotin carboxylase subunit: B6259_05545; acetyl-CoA carboxylase carboxyl transferase subunit alpha: B6259_05535; acetyl-CoA carboxylase carboxyl transferase subunit beta: B6259_05540; acetyl-CoA carboxylase biotin carboxyl carrier protein: B6259_05555.
- Fumarate <=> (S)-Malate. (S)-Malate <=> Fumarate + H2O (R01082, EC 4.2.1.2). Catalysed by fumarate hydratase subunit alpha: B6259_07360; fumarate hydratase subunit beta: B6259_07275.
- Acetoacetyl-CoA => Acetyl-CoA. 2 Acetyl-CoA <=> CoA + Acetoacetyl-CoA (R00238, EC 2.3.1.9). Catalysed by acetyl-CoA C-acetyltransferase: B6259_06370.
- Acetyl-CoA => Pyruvate. 2 Reduced ferredoxin + Acetyl-CoA + CO2 + 2 H+ <=> 2 Oxidized ferredoxin + Pyruvate + CoA (R01196, EC 1.2.7.1). Catalysed by pyruvate-ferredoxin/flavodoxin oxidoreductase: B6259_09140.
- Acetyl-CoA => Pyruvate. Pyruvate + CoA + Oxidized flavodoxin <=> Acetyl-CoA + CO2 + Reduced flavodoxin (R10866, EC 1.2.8.1). Catalysed by pyruvate-ferredoxin/flavodoxin oxidoreductase: B6259_09140.
- Pyruvate => Phosphoenolpyruvate. ATP + Pyruvate + Orthophosphate <=> AMP + Phosphoenolpyruvate + Diphosphate (R00206, EC 2.7.9.1). Catalysed by pyruvate, orthophosphate dikinase: B6259_00120.
- 2-Oxoglutarate => Isocitrate. Isocitrate + NADP+ <=> 2-Oxoglutarate + CO2 + NADPH + H+ (R00267, EC 1.1.1.42). Catalysed by isocitrate dehydrogenase: B6259_05810.
- Isocitrate => cis-Aconitate. Isocitrate <=> cis-Aconitate + H2O (R01900, EC 4.2.1.3). Catalysed by aconitate hydratase A / 2-methylisocitrate dehydratase: B6259_05800.
- cis-Aconitate => Citrate. Citrate <=> cis-Aconitate + H2O (R01325, EC 4.2.1.3). Catalysed by aconitate hydratase A / 2-methylisocitrate dehydratase: B6259_05800.
- Formate + Tetrahydrofolate => 10-Formyltetrahydrofolate. Tetrahydrofolate + Formate + ATP <=> ADP + Orthophosphate + 10-Formyltetrahydrofolate (R00943, EC 6.3.4.3). Catalysed by formate--tetrahydrofolate ligase: B6259_03495.
- 10-Formyltetrahydrofolate => 5,10-Methenyltetrahydrofolate. 5,10-Methenyltetrahydrofolate + H2O <=> 10-Formyltetrahydrofolate + H+ (R01655, EC 3.5.4.9). Catalysed by methylenetetrahydrofolate dehydrogenase (NADP+) / methenyltetrahydrofolate cyclohydrolase: B6259_06175.
- 5,10-Methenyltetrahydrofolate => 5,10-Methylenetetrahydrofolate. 5,10-Methylenetetrahydrofolate + NADP+ <=> 5,10-Methenyltetrahydrofolate + NADPH (R01220, EC 1.5.1.5). Catalysed by methylenetetrahydrofolate dehydrogenase (NADP+) / methenyltetrahydrofolate cyclohydrolase: B6259_06175.
- 5,10-Methylenetetrahydrofolate => 5-Methyltetrahydrofolate. 5-Methyltetrahydrofolate + NAD+ <=> 5,10-Methylenetetrahydrofolate + NADH + H+ (R07168, EC 1.5.1.54). Catalysed by methylenetetrahydrofolate reductase (NADH): B6259_03865.

Name of this pathway: Carbon fixation pathways in prokaryotes - Ruminococcaceae bacterium CPB6
KEGG pathway rbp00720
Class: Metabolism > Energy metabolism

[Modules complete in this genome]
- Phosphate acetyltransferase-acetate kinase pathway, acetyl-CoA => acetate (M00579)
